Organism: Gillisia hiemivivida. Proteins placed by automatic annotation (unreviewed entries).

Sub-pathway: chorismate from D-erythrose 4-phosphate and phosphoenolpyruvate
Step 3 of 7: 3-dehydroquinate dehydratase (EC 4.2.1.10). Genes: aroQ (ES724_14265, A0A5C6ZNN9)
  3-dehydroquinate = 3-dehydroshikimate + H2O [RHEA:21096]
Step 5 of 7: shikimate kinase (EC 2.7.1.71). Genes: aroK (ES724_15845, A0A5C6ZPX4)
  shikimate + ATP = 3-phosphoshikimate + ADP + H(+) [RHEA:13121]
Step 6 of 7: 3-phosphoshikimate 1-carboxyvinyltransferase (EC 2.5.1.19). Genes: aroA (ES724_05270, A0A5C7A1Q6)
  3-phosphoshikimate + phosphoenolpyruvate = 5-O-(1-carboxyvinyl)-3-phosphoshikimate + phosphate [RHEA:21256]
Step 7 of 7: chorismate synthase (EC 4.2.3.5). Genes: aroC (ES724_07765, A0A5C6ZVA4)
  5-O-(1-carboxyvinyl)-3-phosphoshikimate = chorismate + phosphate [RHEA:21020]

Pathway: chorismate biosynthesis (metabolic intermediate biosynthesis) in Gillisia hiemivivida.
